Styrene degradation - Janthinobacterium aestuarii
KEGG pathway jae00643
Organism: Janthinobacterium aestuarii (Prokaryotes > Bacteria > Betaproteobacteria > Janthinobacterium)
Genes are placed on KEGG's reference pathway by orthology. The organism may not use every step.
Only part of this genome's gene assignments is listed here.
Class: Metabolism > Xenobiotics biodegradation and metabolism

Reactions:
  Homogentisate => 4-Maleylacetoacetate. Homogentisate + Oxygen <=> 4-Maleylacetoacetate (R02519, EC 1.13.11.5). Catalysed by homogentisate 1,2-dioxygenase: hmgA (OPV09_16810).
  4-Maleylacetoacetate <=> 4-Fumarylacetoacetate (R03181, EC 5.2.1.2). Catalysed by maleylacetoacetate isomerase: maiA (OPV09_21310).
